# mRNA surveillance pathway - Fopius arisanus
KEGG pathway fas03015
Organism: Fopius arisanus (Eukaryotes > Animals > Insects > Hymenoptera)
Projected from a reference pathway through KEGG orthologs, so not all of it need apply to this organism.
Class: Genetic Information Processing > Translation

The mRNA surveillance pathway is a quality control mechanism that detects and degrades abnormal mRNAs. These pathways include nonsense-mediated mRNA decay (NMD), nonstop mRNA decay (NSD), and no-go decay (NGD). NMD is a mechanism that eliminates mRNAs containing premature translation-termination codons (PTCs). In vertebrates, PTCs trigger efficient NMD when located upstream of an exon junction complex (EJC). Upf3, together with Upf1 and Upf2, may signal the presence of the PTC to the 5'end of the transcript, resulting in decapping and rapid exonucleolytic digestion of the mRNA. In the NSD pathway, which targets mRNAs lacking termination codons, the ribosome is believed to translate through the 3' untranslated region and stall at the end of the poly(A) tail. NSD involves an eRF3-like protein, Ski7p, which is hypothesized to bind the empty A site of the ribosome and recruit the exosome to degrade the mRNA from the 3' end. NGD targets mRNAs with stalls in translation elongation for endonucleolytic cleavage in a process involving the Dom34 and Hbs1 proteins.

## Interactions and regulation (reference wiring, genes placed by orthology)
- Cbp80 binds Cbp20 and Upf1.
- Cpsf5 binds Cpsf6.
- cbc binds Pcf11.
- The complex of Cpsf73 + CPSF2 + CPSF1 + Clp binds the complex of Wdr33 + Wdr82 + 105263279 [PPP1C]/105271457 [PPP1C] + Ssu72.
- 105263202 [NXF]/105265120 [NXF] binds Nxt1.
- Sym binds the complex of CstF50 + 105266553 [CSTF2]/105266565 [CSTF2] + su(f).
- msi/Rbp6/Hrb27C binds pAbp.
- eRF1 binds the complex of Upf1 + Upf2 + Upf3.
- The complex of Upf1 + Upf2 + Upf3 binds eRF3.
- eRF3 binds pAbp.
- nonC binds mts group (mts, tws, wdb, Pp2A-29B, 105266795 [PPP2R3], 105274210 [PPP2R3], 105268562 [PPP2R5]) and 105273414 [SMG7].
- nonC activates Upf1 by phosphorylation and binding.
- 105273414 [SMG7] binds Smg5 and Upf1.
- Smg5 binds Upf1.
- mts group binds Smg5 and 105268393 [SMG6].
- 105268393 [SMG6] binds Upf1.
- HBS1 binds pelo.

## Genes
- Cbp80 (105262984): nuclear cap-binding protein subunit 1 [K12882]
- Cbp20 (105264458): nuclear cap-binding protein subunit 2 [K12883]
- Upf3 (105267078): LOW QUALITY PROTEIN: regulator of nonsense transcripts 3A [K14328]
- tsu (105268925): RNA-binding protein 8A [K12876]
- mago (105269027): protein mago nashi homolog [K12877]
- btz (105270462): protein CASC3 isoform X1 [K14323]
- 105266767: eukaryotic initiation factor 4A-III [K13025; EC 5.6.2.7]
- Bin1 (105266424): histone deacetylase complex subunit SAP18 [K14324]
- Acn (105267445): apoptotic chromatin condensation inducer in the nucleus [K12875]
- RnpS1 (105270446): RNA-binding protein with serine-rich domain 1-B [K14325]
- Ref1 (105269971): THO complex subunit 4-like isoform X1 [K12881]
- Dbp80 (105265722): DEAD-box helicase Dbp80 [K18655; EC 5.6.2.7]
- Gle1 (105265730): nucleoporin GLE1 [K18723]
- 105263202: nuclear RNA export factor 1-like [K14284]
- 105265120: nuclear RNA export factor 1-like [K14284]
- Nxt1 (105264264): NTF2-related export protein [K14285]
- Hel25E (105266953): ATP-dependent RNA helicase WM6 [K12812; EC 5.6.2.7]
- Pym (105269256): partner of Y14 and mago [K14294]
- Srrm1 (105272188): serine/arginine repetitive matrix protein 1-like isoform X1 [K13171]
- mRNA-cap (105269236): mRNA-capping enzyme [K13917; EC 2.7.7.50, 3.6.1.74]
- 105264955: RNA-binding protein cabeza-like isoform X1 [K13098]
- 105266682: RNA-binding motif protein, X-linked 2-like [K23600]
- 105272985: TAR DNA-binding protein 43-like [K23600]
- Pabp2 (105264711): polyadenylate-binding protein 2-B isoform X1 [K14396]
- Cpsf5 (105274020): cleavage and polyadenylation specificity factor subunit 5 [K14397]
- Cpsf6 (105264523): cleavage and polyadenylation specificity factor subunit CG7185 isoform X1 [K14398]
- hrg (105273612): poly(A) polymerase type 3 [K14376; EC 2.7.7.19]
- cbc (105268627): protein CLP1 homolog [K14399; EC 2.7.1.78]
- Pcf11 (105269762): uncharacterized protein LOC105269762 isoform X1 [K14400]
- CPSF1 (105266354): cleavage and polyadenylation specificity factor subunit 1 [K14401]
- CPSF2 (105268047): probable cleavage and polyadenylation specificity factor subunit 2 [K14402]
- Cpsf73 (105268046): cleavage and polyadenylation specificity factor 73 isoform X1 [K14403; EC 3.1.27.-]
- Clp (105268045): cleavage and polyadenylation specificity factor subunit 4 [K14404]
- Wdr33 (105265639): uncharacterized protein LOC105265639 [K15542]
- Wdr82 (105266952): WD repeat-containing protein 82 [K14962]
- 105263279: serine/threonine-protein phosphatase alpha-2 isoform [K06269; EC 3.1.3.16]
- 105271457: serine/threonine-protein phosphatase PP1-beta catalytic subunit isoform X1 [K06269; EC 3.1.3.16]
- Ssu72 (105265838): RNA polymerase II subunit [K15544; EC 3.1.3.16]
- CstF50 (105263268): cleavage stimulation factor subunit 1 [K14406]
- 105266553: cleavage stimulation factor subunit 2 tau variant-like isoform X1 [K14407]
- 105266565: cleavage stimulation factor subunit 2-like isoform X1 [K14407]
- su(f) (105270284): protein suppressor of forked [K14408]
- Sym (105272458): symplekin [K06100]
- msi (105262879): RNA-binding protein Musashi homolog 2-like isoform X1 [K14411]
- Rbp6 (105263006): RNA-binding protein Musashi homolog Rbp6 isoform X1 [K14411]
- Hrb27C (105270425): heterogeneous nuclear ribonucleoprotein 27C-like isoform X1 [K14411]
- pAbp (105263546): polyadenylate-binding protein [K13126]
- eRF1 (105267265): eukaryotic peptide chain release factor subunit 1 isoform X1 [K03265]
- eRF3 (105263734): eukaryotic peptide chain release factor GTP-binding subunit ERF3A isoform X1 [K03267]
- Upf1 (105270435): regulator of nonsense transcripts 1 homolog [K14326; EC 5.6.2.5, 5.6.2.3]
- Upf2 (105273934): regulator of nonsense transcripts 2 [K14327]
- nonC (105266247): serine/threonine-protein kinase SMG1 isoform X1 [K08873; EC 2.7.11.1]
- 105273414: protein SMG7-like [K14409]
- Smg5 (105270532): protein SMG5 [K11125]
- 105268393: telomerase-binding protein EST1A-like isoform X1 [K11124; EC 3.1.-.-]
- mts (105267334): serine/threonine-protein phosphatase 2A catalytic subunit alpha isoform [K04382; EC 3.1.3.16]
- Pp2A-29B (105272100): serine/threonine-protein phosphatase 2A 65 kDa regulatory subunit [K03456]
- tws (105264149): serine/threonine-protein phosphatase 2A 55 kDa regulatory subunit [K04354]
- 105266795: uncharacterized protein LOC105266795 [K11583]
- 105274210: serine/threonine-protein phosphatase 2A regulatory subunit B'' subunit gamma-like [K11583]
- 105268562: serine/threonine-protein phosphatase 2A 56 kDa regulatory subunit gamma isoform-like isoform X1 [K11584]
- wdb (105270636): serine/threonine-protein phosphatase 2A 56 kDa regulatory subunit epsilon isoform [K11584]
- HBS1 (105274027): HBS1-like protein isoform X1 [K14416]
- pelo (105269935): protein pelota [K06965]
